A KEGG organism pathway
Organism: Borrelia coriaceae (Prokaryotes > Bacteria > Spirochaetota > Borrelia)
Genes are placed on KEGG's reference pathway by orthology. The organism may not use every step.
Only part of this genome's gene assignments is listed here.

[Reactions]
  L-Alanine <=> D-Alanine (R00401, EC 5.1.1.1). Catalysed by alanine racemase: alr (bcCo53_000153).
  D-Alanine => D-Alanyl-D-alanine. ATP + 2 D-Alanine <=> ADP + Orthophosphate + D-Alanyl-D-alanine (R01150, EC 6.3.2.4). Catalysed by D-alanine-D-alanine ligase: bcCo53_000192.
  D-Glutamate => UDP-N-acetylmuramoyl-L-alanyl-D-glutamate. ATP + UDP-N-acetylmuramoyl-L-alanine + D-Glutamate <=> ADP + Orthophosphate + UDP-N-acetylmuramoyl-L-alanyl-D-glutamate (R02783, EC 6.3.2.9). Catalysed by UDP-N-acetylmuramoylalanine--D-glutamate ligase: murD (bcCo53_000582).
  L-Glutamate <=> D-Glutamate (R00260, EC 5.1.1.3). Catalysed by glutamate racemase: murI (bcCo53_000098).

This pathway is D-Amino acid metabolism - Borrelia coriaceae.
KEGG pathway bcoi00470
Class: Metabolism > Metabolism of other amino acids
